One subsystem of EMBL GEMs Celeribacter indicus P73, a genome-scale metabolic model of Celeribacter indicus P73: 4 reactions and 5 genes.
The model file names no subsystems; reactions are grouped by the subsystem or pathway that their identifiers have in BiGG, VMH, KEGG or MetaCyc, so a group may be only a fragment of its pathway.

1. Methylglyoxal synthase, EC 4.2.3.3
   Dihydroxyacetone phosphate → Methylglyoxal + Phosphate  (cytosol)
   Genes: WP_052453305.1 (can also be spontaneous)

2. Aldose reductase (methylglyoxal), EC 1.1.1.-
   H+ + Methylglyoxal + NADPH → Acetol + NADP+  (cytosol)
   Genes: WP_043870131.1 or WP_043871018.1

3. Lactoylglutathione lyase, EC 4.4.1.5
   Reduced glutathione + Methylglyoxal → (R)-S-Lactoylglutathione  (cytosol)
   Genes: WP_043870623.1

4. Hydroxyacylglutathione hydrolase, EC 3.1.2.6
   H2O + (R)-S-Lactoylglutathione → Reduced glutathione + H+ + D-Lactate  (cytosol)
   Genes: WP_074743035.1

Genes: WP_043870131.1, WP_043871018.1, WP_074743035.1, WP_043870623.1, WP_052453305.1

Subsystem: Methylglyoxal Metabolism